Agmatine biosynthesis in Aquicella lusitana

Class: Amine and polyamine biosynthesis. Proteins placed by automatic annotation (unreviewed entries).

Sub-pathway: agmatine from L-arginine
Step 1 of 1: arginine decarboxylase (EC 4.1.1.19). Genes: speA (C8D86_12029, A0A370GE03)
  L-arginine + H(+) = agmatine + CO2 [RHEA:17641]
